# Photosynthesis > photophosphorylation > Cytb6/f to PS-I electron carriers > cytochrome hemoprotein (Cytc6a)

Organism: Physcomitrium patens
Source: MapMan bin assignment (MapMan store resource 542)

Genes assigned to this bin (1):
- pp3c13_8590v3.1

Identifier: 1.1.3.2
Parent bin: Photosynthesis > photophosphorylation > Cytb6/f to PS-I electron carriers
